MapMan bin: Protein modification > dephosphorylation > protein dual-specificity protein phosphatase activities > atypical cysteine-based protein phosphatase *(PFA-DSP)
Species: Solanum tuberosum
Database: MapMan bin assignment (Mercator4 v7, UniTato)
Identifier: 18.5.3.2
Parent bin: Protein modification > dephosphorylation > protein dual-specificity protein phosphatase activities

Genes assigned to this bin (5):
- Soltu.DM.07G016790
- Soltu.DM.04G021160
- Soltu.DM.11G001020
- Soltu.DM.05G022800
- Soltu.DM.05G026430
